One subsystem of 2763669.3 (emmamglass/ProbioticsAndWomensHealth), a genome-scale metabolic model of Qiania dongpingensis: 18 reactions and 37 genes.
The model file names no subsystems; reactions are grouped by the subsystem or pathway that their identifiers have in BiGG, VMH, KEGG or MetaCyc, so a group may be only a fragment of its pathway.
The model names genes by KEGG entries, such as abao:BEQ56_03095. These are probably homologs, not this organism's own genes.

1. L-Fucose Aldose-Ketose-Isomerase, EC 5.3.1.25, 5.3.1.3
   L-Fucose ⇌ L-Fuculose  (cytosol)
   Genes: abao:BEQ56_03095 or capr:EQM14_13655

2. D-Glucitol:NAD+ 2-oxidoreductase, EC 1.1.1.124, 1.1.1.138, 1.1.1.14
   Sorbitol + NAD ⇌ D-Fructose + NADH + H+  (cytosol)
   Genes: cpf:CPF_0732 or paea:R70723_16190 or ypa:YPA_1997 or amt:Amet_0590

3. ATP:D-fructose 6-phosphotransferase, EC 2.7.1.1, 2.7.1.4
   ATP + D-Fructose ⇌ ADP + H+ + 6-O-phosphonato-beta-D-fructofuranose  (cytosol)
   Genes: cew:EKH84_03135

4. D-mannose-6-phosphate aldose-ketose-isomerase, EC 5.3.1.8
   D-mannose-6-phosphate ⇌ 6-O-phosphonato-beta-D-fructofuranose  (cytosol)
   Genes: byl:A4V09_07530 or fnk:E1750_03270 or alq:C7Y71_011420

5. Diphosphate:Beta-D-Fructose-6-Phosphate 1-Phosphotransferase, EC 2.7.1.90
   PPi + 6-O-phosphonato-beta-D-fructofuranose ⇌ Phosphate + H+ + 1,6-di-O-phosphonato-beta-D-fructofuranose  (cytosol)
   Genes: lacy:A4V08_15790 or cso:CLS_19910

6. Protein-N(pai)-phosphohistidine:sugar N(pai)-phosphotransferase, EC 2.7.1.69
   D-Fructose + Protein N-pros-phosphohistidine ⇌ D-fructose-1-phosphate + Protein histidine  (cytosol)
   Genes: rul:UC8_46110 or vbs:EGM51_02245

7. D-Fructose 1-phosphate D-glyceraldehyde-3-phosphate-lyase, EC 4.1.2.13
   D-fructose-1-phosphate ⇌ D-Glyceraldehyde + Glycerone-phosphate  (cytosol)
   Genes: arf:AR1Y2_3109 or csci:HDCHBGLK_00654 or phx:KGNDJEFE_00256 or cls:CXIVA_15500

8. L-Fuculose-1-Phosphate Lactaldehyde-Lyase, EC 4.1.2.17
   L-Fuculose1-phosphate ⇌ L-Lactaldehyde + Glycerone-phosphate  (cytosol)
   Genes: cbol:CGC65_19640 or cth:Cthe_0319 or cthd:CDO33_08170 or bon:A361_05135

9. rxn01619, EC 4.1.2.-, 4.1.2.53
   2-Dehydro-3-deoxy-L-rhamnonate ⇌ Pyruvate + L-Lactaldehyde  (cytosol)
   Genes: bpro:PMF13cell1_02925

10. Fructose-1-Phosphate Kinase, EC 2.7.1.56
   ATP + D-fructose-1-phosphate ⇌ ADP + H+ + D-fructose-1,6-bisphosphate  (cytosol)
   Genes: lacy:A4V08_10260

11. Protein-N(pai)-phosphohistidine:sugar N(pai)-phosphotransferase, EC 2.7.1.69
   D-Mannitol + Protein N-pros-phosphohistidine ⇌ 1-O-phosphonato-D-mannitol + Protein histidine  (cytosol)
   Genes: dat:HRM2_08670

12. Protein-N(pai)-phosphohistidine:sugar N(pai)-phosphotransferase, EC 2.7.1.69
   beta-D-Mannose + Protein N-pros-phosphohistidine ⇌ D-mannose-6-phosphate + Protein histidine  (cytosol)
   Genes: lzh:D1B17_12095

13. alpha-D-Glucose aldose-ketose-isomerase, EC 5.3.1.5
   ALPHA-D-GLUCOSE ⇌ D-Fructose  (cytosol)
   Genes: cmiu:B1H56_02645

14. D-Allose-6-Phosphate Aldose-Ketose-Isomerase, EC 5.3.1.-
   D-Allose 6-phosphate ⇌ Allulose 6-phosphate  (cytosol)
   Genes: rob:CK5_21130 or prot:BTA34_14295 or pcay:FRD00_24375 or arf:AR1Y2_0323 or bprl:CL2_01600

15. GDP-6-deoxy-D-talose:NADP+ 4-oxidoreductase, EC 1.1.1.135
   GDP-6-deoxy-D-talose + NADP ⇌ GDP-4-dehydro-D-rhamnose + NADPH + H+  (cytosol)
   Genes: bhy:BHWA1_02680

16. GDP-6-deoxy-D-talose:NAD+ 4-oxidoreductase, EC 1.1.1.135
   GDP-6-deoxy-D-talose + NAD ⇌ NADH + H+ + GDP-4-dehydro-D-rhamnose  (cytosol)
   Genes: bhy:BHWA1_02680

17. L-Rhamnose ketol-isomerase, EC 5.3.1.14
   alpha-L-Rhamnose ⇌ L-Rhamnulose  (cytosol)
   Genes: bthv:CQJ30_13875 or hals:D7D81_03845

18. ATP:L-rhamnulose 1-phosphotransferase, EC 2.7.1.5
   L-Rhamnulose + ATP ⇌ L-Rhamnulose 1-phosphate + ADP + H+  (cytosol)
   Genes: rto:RTO_10560 or cmiu:B1H56_07200

Genes: arf:AR1Y2_3109, csci:HDCHBGLK_00654, phx:KGNDJEFE_00256, cls:CXIVA_15500, abao:BEQ56_03095, capr:EQM14_13655, cpf:CPF_0732, paea:R70723_16190, ypa:YPA_1997, amt:Amet_0590, rob:CK5_21130, prot:BTA34_14295, pcay:FRD00_24375, arf:AR1Y2_0323, bprl:CL2_01600, lacy:A4V08_10260, rto:RTO_10560, cmiu:B1H56_07200, bhy:BHWA1_02680, cew:EKH84_03135, byl:A4V09_07530, fnk:E1750_03270, alq:C7Y71_011420, rul:UC8_46110, vbs:EGM51_02245, cmiu:B1H56_02645, lacy:A4V08_15790, cso:CLS_19910, cbol:CGC65_19640, cth:Cthe_0319, cthd:CDO33_08170, bon:A361_05135, bpro:PMF13cell1_02925, dat:HRM2_08670, lzh:D1B17_12095, bthv:CQJ30_13875, hals:D7D81_03845

Subsystem: Fructose and mannose metabolism